Glycine, serine and threonine metabolism in Exophiala mesophila
Subsystem of Exophiala_mesophila_CCFEE_6314_GCA_004011775.1-O--117.44078788644684 (zoey-rw/soil_microbe_GEMs), a genome-scale metabolic model of Exophiala mesophila. It holds 13 reactions and 9 genes.
The model file names no subsystems; reactions are grouped by the subsystem or pathway that their identifiers have in BiGG, VMH, KEGG or MetaCyc, so a group may be only a fragment of its pathway.

1. D-Glycerate:NAD+ 2-oxidoreductase (1.1.1.29) (UF00116_C)
   D-glycerate + NAD(1-) <=> H+ + 3-hydroxypyruvate + NADH(2-)  (cytosol)
   Genes: RVX71639.1
   KEGG R01388

2. L-Serine:pyruvate aminotransferase (2.6.1.51) (UF01226_C)
   pyruvate + L-serine zwitterion <=> L-alanine zwitterion + 3-hydroxypyruvate  (cytosol)
   Genes: RVX71899.1
   KEGG R00585

3. choline dehydrogenase (1.1.1.1) (UF00019_C)
   choline + NAD(1-) <=> betaine aldehyde + H+ + NADH(2-)  (cytosol)
   Genes: RVX74841.1 or RVX68044.1
   KEGG R08557

4. choline dehydrogenase (1.1.1.1) (UF00020_C)
   betaine aldehyde + H+ + NADPH(4-) => choline + NADP(3-)  (cytosol)
   Genes: RVX74841.1 or RVX68044.1
   KEGG R08558

5. Trimethylaminoacetate:L-homosysteine S-methyltransferase (2.1.1.5) (UF00842_C)
   glycine betaine + L-homocysteine zwitterion <=> N,N-dimethylglycine zwitterion + L-methionine zwitterion  (cytosol)
   KEGG R02821

6. 5.10-Methylenetetrahydrofolate:glycine hydroxymethyltransferase (2.1.2.1) (UF00849_C)
   L-serine zwitterion + (6S)-5,6,7,8-tetrahydrofolate <=> glycine zwitterion + H2O + (6R)-5,10-methylenetetrahydrofolate(2-)  (cytosol)
   Genes: RVX69493.1 or RVX75362.1
   KEGG R00945

7. S-Adenosyl-L-methionine:glycine N-methyltransferase (2.1.1.20) (UF00837_C)
   S-adenosyl-L-methionine zwitterion + glycine zwitterion <=> S-adenosyl-L-homocysteine zwitterion + 2 H+ + sarcosine zwitterion  (cytosol)
   KEGG R00367

8. Glycine:2-oxoglutarate aminotransferase (2.6.1.4) (UF01219_C)
   L-glutamate + glyoxylate <=> 2-oxoglutarate + glycine zwitterion  (cytosol)
   KEGG R00372

9. 5.10-Methylenetetrahydrofolate:glycine hydroxymethyltransferase (2.1.2.1) (UF00849_M)
   L-serine zwitterion + (6S)-5,6,7,8-tetrahydrofolate <=> glycine zwitterion + H2O + (6R)-5,10-methylenetetrahydrofolate(2-)  (mitochondrion)
   Genes: RVX69493.1 or RVX75362.1
   KEGG R00945

10. ATP:L-homoserine O-phosphotransferase (2.7.1.39) (UF01336_C)
   ATP(4-) + L-homoserine zwitterion => ADP(3-) + H+ + O-phosphonato-L-homoserine(2-)  (cytosol)
   Genes: RVX69410.1
   KEGG R01771

11. O-phospho-L-homoserine phosphate-lyase (adding water L-threonine-forming) (4.2.3.1) (UF02122_C)
   H2O + O-phosphonato-L-homoserine(2-) => phosphate + L-threonine zwitterion  (cytosol)
   Genes: RVX74196.1
   KEGG R01466

12. L-threonine acetaldehyde-lyase (glycine-forming) (4.1.2.5) (UF01941_C)
   L-threonine zwitterion => acetaldehyde + glycine zwitterion  (cytosol)
   KEGG R00751

13. L-serine ammonia-lyase (4.3.1.17|4.3.1.19) (UF02130_M)
   L-serine zwitterion => ammonium + pyruvate  (mitochondrion)
   Genes: RVX68473.1
   KEGG R00220